Organism: Secale cereale
Source: MapMan bin assignment (PLAZA 5.0)

Genes assigned to this bin (4):
GWHGASIY029859, GWHGASIY030010, GWHGASIY035704, GWHGASIY035769

MapMan bin: Amino acid metabolism > biosynthesis > shikimate family > tryptophan > anthranilate phosphoribosyltransferase
Identifier: 4.1.5.3.2
Parent bin: Amino acid metabolism > biosynthesis > shikimate family > tryptophan
